Organism: Massilia forsythiae. Proteins placed by automatic annotation (unreviewed entries).

Sub-pathway: (S)-dihydroorotate from bicarbonate
Step 1 of 3: carbamoyl-phosphate synthase (glutamine-hydrolyzing) (EC 6.3.5.5); glutaminase (EC 3.5.1.2). Genes: carA (HH212_25235, A0A7Z2W1A9)
  hydrogencarbonate + L-glutamine + 2 ATP + H2O = carbamoyl phosphate + L-glutamate + 2 ADP + phosphate + 2 H(+) [RHEA:18633]
  L-glutamine + H2O = L-glutamate + NH4(+) [RHEA:15889]
Step 1 of 3: carbamoyl-phosphate synthase (glutamine-hydrolyzing) (EC 6.3.5.5); carbamoyl-phosphate synthase (ammonia) (EC 6.3.4.16). Genes: carB (HH212_25230, A0A7Z2ZUT5)
  hydrogencarbonate + L-glutamine + 2 ATP + H2O = carbamoyl phosphate + L-glutamate + 2 ADP + phosphate + 2 H(+) [RHEA:18633]
  hydrogencarbonate + NH4(+) + 2 ATP = carbamoyl phosphate + 2 ADP + phosphate + 2 H(+) [RHEA:18029]
Step 2 of 3: aspartate carbamoyltransferase (EC 2.1.3.2). Genes: pyrB (HH212_11745, A0A7Z2ZSS4)
  carbamoyl phosphate + L-aspartate = N-carbamoyl-L-aspartate + phosphate + H(+) [RHEA:20013]
Step 3 of 3: dihydroorotase (EC 3.5.2.3). Genes: pyrC (HH212_09840, A0A7Z2ZTS0)
  (S)-dihydroorotate + H2O = N-carbamoyl-L-aspartate + H(+) [RHEA:24296]

Sub-pathway: orotate from (S)-dihydroorotate (quinone route)
Step 1 of 1: dihydroorotate dehydrogenase (quinone) (EC 1.3.5.2). Genes: pyrD (HH212_13185, A0A7Z2VX75)
  (S)-dihydroorotate + a quinone = orotate + a quinol [RHEA:30187]

Sub-pathway: UMP from orotate
Step 1 of 2: orotate phosphoribosyltransferase (EC 2.4.2.10). Genes: pyrE (HH212_04520, A0A7Z2VUJ6)
  orotidine 5'-phosphate + diphosphate = orotate + 5-phospho-alpha-D-ribose 1-diphosphate [RHEA:10380]
Step 2 of 2: orotidine-5'-phosphate decarboxylase (EC 4.1.1.23). Genes: pyrF (HH212_01805, A0A7Z2VTI4)
  orotidine 5'-phosphate + H(+) = UMP + CO2 [RHEA:11596]

Pathway: UMP biosynthesis via de novo pathway (pyrimidine metabolism) in Massilia forsythiae.
